Protein modification > phosphorylation > TKL protein kinase superfamily > LRR-XIII protein kinase families > protein kinase (LRR-XIIIa)
Cucumis sativus, MapMan bin assignment (MapMan store resource 536)

Identifier: 18.4.1.13.1
Parent bin: Protein modification > phosphorylation > TKL protein kinase superfamily > LRR-XIII protein kinase families

Genes assigned to this bin (4):
csav3_4g037950 csav3_4g032720 csav3_1g002130 csav3_4g006920
